One subsystem of EMBL GEMs Paenibacillus catalpae CGMCC 1 10784, a genome-scale metabolic model of Paenibacillus catalpae CGMCC 1 10784: 3 reactions and 2 genes.
The model file names no subsystems; reactions are grouped by the subsystem or pathway that their identifiers have in BiGG, VMH, KEGG or MetaCyc, so a group may be only a fragment of its pathway.

1. Acetoin dehydrogenase, EC 1.1.1.303
   Nicotinamide adenine dinucleotide + R Acetoin → H+ + Nicotinamide adenine dinucleotide - reduced + Diacetyl  (cytosol)
   Genes: WP_091187328.1

2. Acetoin dehydrogenase
   Nicotinamide adenine dinucleotide phosphate + R Acetoin → H+ + Nicotinamide adenine dinucleotide phosphate - reduced + Diacetyl  (cytosol)
   Genes: WP_091187328.1

3. HCO3 equilibration reaction, EC 4.2.1.1
   CO2 + H2O ⇌ H+ + Bicarbonate  (cytosol)
   Genes: WP_091189179.1 (can also be spontaneous)

Subsystem: Butanoate metabolism